Phytohormone action > signalling peptides > CRP (cysteine-rich-peptide) category > EC1-peptide activity > EC1-precursor polypeptide
Erigeron canadensis, MapMan bin assignment (PLAZA 5.0)

Identifier: 11.10.2.5.1
Parent bin: Phytohormone action > signalling peptides > CRP (cysteine-rich-peptide) category > EC1-peptide activity

Genes assigned to this bin (3):
- ECA247G3848
- ECA238G2419
- ECA248G2798
